MapMan bin: Amino acid metabolism > biosynthesis > aspartate family > aspartate-derived amino acids > homoserine kinase
Species: Panicum hallii
Database: MapMan bin assignment (PLAZA 5.0)
Identifier: 4.1.2.2.5
Parent bin: Amino acid metabolism > biosynthesis > aspartate family > aspartate-derived amino acids

Genes assigned to this bin (1):
- Pahal.1G461000
